Mitochondrial fatty acid beta-oxidation in Tychaedon coryphoeus

Class: Lipid metabolism. Proteins placed by automatic annotation (unreviewed entries).

Member: medium-chain acyl-CoA dehydrogenase (EC 1.3.8.7). Genes: Acadm_0 (CERCOR_R05367, A0A851RHT0)
  hexanoyl-CoA + oxidized [electron-transfer flavoprotein] + H(+) = (2E)-hexenoyl-CoA + reduced [electron-transfer flavoprotein] [RHEA:43464]
  tetradecanoyl-CoA + oxidized [electron-transfer flavoprotein] + H(+) = (2E)-tetradecenoyl-CoA + reduced [electron-transfer flavoprotein] [RHEA:47316]
  oxidized [electron-transfer flavoprotein] + hexadecanoyl-CoA + H(+) = (2E)-hexadecenoyl-CoA + reduced [electron-transfer flavoprotein] [RHEA:43448]
  dodecanoyl-CoA + oxidized [electron-transfer flavoprotein] + H(+) = (2E)-dodecenoyl-CoA + reduced [electron-transfer flavoprotein] [RHEA:47296]
  a medium-chain 2,3-saturated fatty acyl-CoA + oxidized [electron-transfer flavoprotein] + H(+) = a medium-chain (2E)-enoyl-CoA + reduced [electron-transfer flavoprotein] [RHEA:14477]
  pentanoyl-CoA + oxidized [electron-transfer flavoprotein] + H(+) = (2E)-pentenoyl-CoA + reduced [electron-transfer flavoprotein] [RHEA:43456]
  decanoyl-CoA + oxidized [electron-transfer flavoprotein] + H(+) = (2E)-decenoyl-CoA + reduced [electron-transfer flavoprotein] [RHEA:48176]
  octanoyl-CoA + oxidized [electron-transfer flavoprotein] + H(+) = (2E)-octenoyl-CoA + reduced [electron-transfer flavoprotein] [RHEA:48180]
Member: long-chain-acyl-CoA dehydrogenase (EC 1.3.8.8). Genes: Acadl (CERCOR_R03906, A0A851RA53)
  hexanoyl-CoA + oxidized [electron-transfer flavoprotein] + H(+) = (2E)-hexenoyl-CoA + reduced [electron-transfer flavoprotein] [RHEA:43464]
  tetradecanoyl-CoA + oxidized [electron-transfer flavoprotein] + H(+) = (2E)-tetradecenoyl-CoA + reduced [electron-transfer flavoprotein] [RHEA:47316]
  oxidized [electron-transfer flavoprotein] + hexadecanoyl-CoA + H(+) = (2E)-hexadecenoyl-CoA + reduced [electron-transfer flavoprotein] [RHEA:43448]
  dodecanoyl-CoA + oxidized [electron-transfer flavoprotein] + H(+) = (2E)-dodecenoyl-CoA + reduced [electron-transfer flavoprotein] [RHEA:47296]
  decanoyl-CoA + oxidized [electron-transfer flavoprotein] + H(+) = (2E)-decenoyl-CoA + reduced [electron-transfer flavoprotein] [RHEA:48176]
  octanoyl-CoA + oxidized [electron-transfer flavoprotein] + H(+) = (2E)-octenoyl-CoA + reduced [electron-transfer flavoprotein] [RHEA:48180]
  oxidized [electron-transfer flavoprotein] + (9Z)-octadecenoyl-CoA + H(+) = (2E,9Z)-octadecadienoyl-CoA + reduced [electron-transfer flavoprotein] [RHEA:47300]
  a long-chain 2,3-saturated fatty acyl-CoA + oxidized [electron-transfer flavoprotein] + H(+) = a long-chain (2E)-enoyl-CoA + reduced [electron-transfer flavoprotein] [RHEA:17721]
  octadecanoyl-CoA + oxidized [electron-transfer flavoprotein] + H(+) = (2E)-octadecenoyl-CoA + reduced [electron-transfer flavoprotein] [RHEA:47240]
  eicosanoyl-CoA + oxidized [electron-transfer flavoprotein] + H(+) = (2E)-eicosenoyl-CoA + reduced [electron-transfer flavoprotein] [RHEA:47236]
  docosanoyl-CoA + oxidized [electron-transfer flavoprotein] + H(+) = (2E)-docosenoyl-CoA + reduced [electron-transfer flavoprotein] [RHEA:47228]
  (5Z)-tetradecenoyl-CoA + oxidized [electron-transfer flavoprotein] + H(+) = (2E,5Z)-tetradecadienoyl-CoA + reduced [electron-transfer flavoprotein] [RHEA:47448]
  tetracosanoyl-CoA + oxidized [electron-transfer flavoprotein] + H(+) = (2E)-tetracosenoyl-CoA + reduced [electron-transfer flavoprotein] [RHEA:47232]
